Terpenoid backbone biosynthesis in Mogibacterium pumilum
Subsystem of 86332.3 (emmamglass/ProbioticsAndWomensHealth), a genome-scale metabolic model of Mogibacterium pumilum. It holds 11 reactions and 9 genes.
The model file names no subsystems; reactions are grouped by the subsystem or pathway that their identifiers have in BiGG, VMH, KEGG or MetaCyc, so a group may be only a fragment of its pathway.
Gene identifiers with a prefix, such as mdv:C5Q96_03315, appear to be sequence matches in KEGG and can belong to other species.

reaction | equation | compartment | EC | gene rule | PMID
1-Deoxy-D-xylulose-5-phosphate isomeroreductase | 2-C-methyl-D-erythritol4-phosphate + NADP ⇌ NADPH + H+ + 1-deoxy-D-xylulose5-phosphate | cytosol | 1.1.1.267 | mdv:C5Q96_03315 | -
(E)-4-hydroxy-3-methylbut-2-en-1-yl-diphosphate:oxidized ferredoxin | 2-C-methyl-D-erythritol2-4-cyclodiphosphate + 2 H+ + 2 Reducedferredoxin ⇌ 1-Hydroxy-2-methyl-2-butenyl 4-diphosphate + H2O + 2 Oxidizedferredoxin | cytosol | 1.17.7.1 | mdv:C5Q96_03305 | -
(E)-4-hydroxy-3-methylbut-2-en-1-yl diphosphate reductase | NADH + H+ + 1-Hydroxy-2-methyl-2-butenyl 4-diphosphate → H2O + NAD + DMAPP | cytosol | 1.17.1.2 | piv:NCTC13079_00754 | -
(2E,6E)-farnesyl diphosphate synthetase | DMAPP + Isopentenyldiphosphate → PPi + H+ + Geranyldiphosphate | cytosol | 2.5.1.1 | mdv:C5Q96_02630 | -
(2E,6E)-farnesyl diphosphate synthase | Isopentenyldiphosphate + Geranyldiphosphate → Farnesyldiphosphate + PPi + H+ | cytosol | 2.5.1.10 | mdv:C5Q96_02630 | -
Trans,Trans-Farnesyl-Diphosphate:Isopentenyl-Diphosphate Farnesyltranstransferase | Isopentenyldiphosphate + Farnesyldiphosphate → Geranylgeranyl diphosphate + PPi + H+ | cytosol | 2.5.1.29 | mdv:C5Q96_02630 | -
Heppp Synthase | 4 Isopentenyldiphosphate + Farnesyldiphosphate → all-trans-Heptaprenyl diphosphate + 4 PPi + 4 H+ | cytosol | 2.5.1.30 | mdv:C5Q96_06505 or sth:STH903 | -
(E)-4-hydroxy-3-methylbut-2-en-1-yl diphosphate reductase | NADPH + H+ + 1-Hydroxy-2-methyl-2-butenyl 4-diphosphate → H2O + NADP + Isopentenyldiphosphate | cytosol | 1.17.1.2 | piv:NCTC13079_00754 | -
Di-Trans,Poly-Cis-Decaprenyl-Diphosphate:Isopentenyl-Diphosphate | trans,trans,cis-Geranylgeranyl diphosphate + 7 Isopentenyldiphosphate → 7 PPi + 7 H+ + Bactoprenyl diphosphate | cytosol | 2.5.1.31 | mdv:C5Q96_03325 | -
Cdp-Me Kinase | 4--cytidine5-diphospho-2-C-methyl-D-erythritol + ATP ⇌ 2-phospho-4--cytidine5-diphospho-2-C-methyl-D-erythritol + ADP + H+ | cytosol | 2.7.1.148 | mdv:C5Q96_07180 | -
2-C-methyl-D-erythritol 2,4-cyclodiphosphate synthase | CMP + 2-C-methyl-D-erythritol2-4-cyclodiphosphate → 2-phospho-4--cytidine5-diphospho-2-C-methyl-D-erythritol | cytosol | 4.6.1.12 | mdv:C5Q96_00295 | -